One subsystem of AGORA2 Anaerostipes hadrus ERR1022376, a genome-scale metabolic model of Anaerostipes hadrus ERR1022376, version 2.01: 6 reactions and 9 genes.

- H2O + N6-Acetyl-LL-2,6-diaminoheptanedioate <-> LL-2,6-Diaminoheptanedioate + Acetate in the cytosol. N-acetyl-L,L-diaminopimelate deacetylase (EC 3.5.1.47), encoded by ERR1022376.contigs.RAST.CDS.5398 or ERR1022376.contigs.RAST.CDS.2970.
- LL-2,6-Diaminoheptanedioate + 2-Oxoglutarate <-> L-glutamate + H2O + H+ + 2,3,4,5-Tetrahydrodipicolinate in the cytosol. L,L-diaminopimelate aminotransferase (EC 2.6.1.83), encoded by ERR1022376.contigs.RAST.CDS.4722 or ERR1022376.contigs.RAST.CDS.4453.
- LL-2,6-Diaminoheptanedioate <-> meso-2,6-Diaminoheptanedioate in the cytosol. diaminopimelate epimerase (EC 5.1.1.7), encoded by ERR1022376.contigs.RAST.CDS.5589 or ERR1022376.contigs.RAST.CDS.1990.
- meso-2,6-Diaminoheptanedioate + H+ -> CO2 + L-lysine in the cytosol. diaminopimelate decarboxylase (EC 4.1.1.20), encoded by ERR1022376.contigs.RAST.CDS.906 or ERR1022376.contigs.RAST.CDS.4363.
- H+ + L-lysine -> 1,5-Diaminopentane + CO2 in the cytosol. lysine decarboxylase (EC 4.1.1.18), encoded by ERR1022376.contigs.RAST.CDS.2497.
- L-2-Amino-6-oxopimelate -> H2O + H+ + 2,3,4,5-Tetrahydrodipicolinate in the cytosol. L-2-Amino-6-oxopimelate conversion to 2,3,4,5-Tetrahydrodipicolinate (spontaneous), no gene assigned.

Genes: ERR1022376.contigs.RAST.CDS.4722, ERR1022376.contigs.RAST.CDS.4453, ERR1022376.contigs.RAST.CDS.5398, ERR1022376.contigs.RAST.CDS.2970, ERR1022376.contigs.RAST.CDS.906, ERR1022376.contigs.RAST.CDS.4363, ERR1022376.contigs.RAST.CDS.5589, ERR1022376.contigs.RAST.CDS.1990, ERR1022376.contigs.RAST.CDS.2497

Subsystem: Lysine metabolism